Photosynthesis > calvin cycle
Marchantia polymorpha, MapMan bin assignment (PLAZA 5.0)

Identifier: 1.2
Parent bin: Photosynthesis
Child terms with annotated genes: Photosynthesis > calvin cycle > ribulose-1,5-bisphosphat carboxylase/oxygenase (RuBisCo) activity (36); Photosynthesis > calvin cycle > phosphopentose epimerase (1); Photosynthesis > calvin cycle > phosphoribulokinase (1); Photosynthesis > calvin cycle > NADPH-dependent malate dehydrogenase (1); Photosynthesis > calvin cycle > glyceraldehyde 3-phosphate dehydrogenase (2); Photosynthesis > calvin cycle > triosephosphate isomerase (2); Photosynthesis > calvin cycle > fructose 1,6-bisphosphate aldolase (2); Photosynthesis > calvin cycle > fructose-1,6-bisphosphatase (1); Photosynthesis > calvin cycle > transketolase (1); Photosynthesis > calvin cycle > sedoheptulose-1,7-bisphosphatase (1); Photosynthesis > calvin cycle > ribose 5-phosphate isomerase (1)

Photosynthesis > calvin cycle > ribulose-1,5-bisphosphat carboxylase/oxygenase (RuBisCo) activity (36):
- Mapoly0001s0431
- Mapoly0001s0499
- Mapoly0002s0228
- Mapoly0011s0069
- Mapoly0011s0071
- Mapoly0014s0158
- Mapoly0014s0161
- Mapoly0022s0132
- Mapoly0035s0118
- Mapoly0039s0078
- Mapoly0039s0079
- Mapoly0058s0025
- Mapoly0065s0091
- Mapoly0069s0007
- Mapoly0069s0079
- Mapoly0070s0039
- Mapoly0082s0060
- Mapoly0114s0049
- Mapoly0114s0050
- Mapoly0114s0051
- Mapoly0114s0052
- Mapoly0114s0053
- Mapoly0114s0054
- Mapoly0114s0055
- Mapoly0114s0056
- Mapoly0114s0057
- Mapoly0119s0030
- Mapoly0119s0031
- Mapoly0132s0032
- Mapoly0146s0013
- Mapoly0146s0014
- Mapoly0146s0015
- Mapoly0181s0002
- Mapoly2802s0001
- Mapoly2802s0002
- Mapoly4350s0001

Photosynthesis > calvin cycle > phosphopentose epimerase (1):
Mapoly0016s0134

Photosynthesis > calvin cycle > phosphoribulokinase (1):
- Mapoly0012s0175

Photosynthesis > calvin cycle > NADPH-dependent malate dehydrogenase (1):
- Mapoly0031s0108

Photosynthesis > calvin cycle > glyceraldehyde 3-phosphate dehydrogenase (2):
Mapoly0055s0115, Mapoly0057s0006

Photosynthesis > calvin cycle > triosephosphate isomerase (2):
Mapoly0007s0110, Mapoly0007s0011

Photosynthesis > calvin cycle > fructose 1,6-bisphosphate aldolase (2):
- Mapoly0053s0082
- Mapoly0052s0049

Photosynthesis > calvin cycle > fructose-1,6-bisphosphatase (1):
- Mapoly0047s0030

Photosynthesis > calvin cycle > transketolase (1):
Mapoly0013s0012

Photosynthesis > calvin cycle > sedoheptulose-1,7-bisphosphatase (1):
Mapoly0024s0048

Photosynthesis > calvin cycle > ribose 5-phosphate isomerase (1):
- Mapoly0213s0005
